Organism: Corynebacterium riegelii. Proteins placed by automatic annotation (unreviewed entries).

Other members. Genes: AK829_02340 (A0A0K1R9U4)

Pathway: phospholipid metabolism (lipid metabolism) in Corynebacterium riegelii.
